A KEGG organism pathway
Organism: Mycolicibacterium grossiae (Prokaryotes > Bacteria > Actinomycetota > Mycolicibacterium)
The steps and any description are KEGG's general ones. This genome's genes are matched to them by orthology.

[Reaction sequence 1]
1. L-Methionine => S-Adenosyl-L-methionine. Orthophosphate + Diphosphate + S-Adenosyl-L-methionine <=> ATP + L-Methionine + H2O (R00177, EC 2.5.1.6). Catalysed by S-adenosylmethionine synthetase: FZ046_18150.
2. S-Adenosyl-L-methionine => S-Adenosyl-L-homocysteine. S-Adenosyl-L-methionine + DNA cytosine <=> S-Adenosyl-L-homocysteine + 5-Methylcytosine in DNA (R04858, EC 2.1.1.37). Catalysed by DNA (cytosine-5)-methyltransferase 1: FZ046_08615, dcm (FZ046_10795), FZ046_10800.
3. S-Adenosyl-L-homocysteine => L-Homocysteine. S-Adenosyl-L-homocysteine + H2O <=> Adenosine + L-Homocysteine (R00192, EC 3.13.2.1). Catalysed by adenosylhomocysteinase: FZ046_13270.
4. L-Serine + L-Homocysteine => L-Cystathionine. L-Serine + L-Homocysteine <=> L-Cystathionine + H2O (R01290, EC 4.2.1.22). Catalysed by cystathionine beta-synthase: FZ046_26555.

[Reaction sequence 2 (genes listed for only part of it)]
1. L-Aspartate => 4-Phospho-L-aspartate. ATP + L-Aspartate <=> ADP + 4-Phospho-L-aspartate (R00480, EC 2.7.2.4). Catalysed by aspartate kinase: FZ046_03845.
2. 4-Phospho-L-aspartate => L-Aspartate 4-semialdehyde. L-Aspartate 4-semialdehyde + Orthophosphate + NADP+ <=> 4-Phospho-L-aspartate + NADPH + H+ (R02291, EC 1.2.1.11). Catalysed by aspartate-semialdehyde dehydrogenase: FZ046_03840.
3. L-Aspartate 4-semialdehyde <=> L-Homoserine. L-Homoserine + NAD+ <=> L-Aspartate 4-semialdehyde + NADH + H+ (R01773, EC 1.1.1.3). Catalysed by homoserine dehydrogenase: FZ046_25230. Alternatively: L-Homoserine + NADP+ <=> L-Aspartate 4-semialdehyde + NADPH + H+ (R01775, EC 1.1.1.3). Catalysed by homoserine dehydrogenase: FZ046_25230.
4. L-Homoserine <=> O-Succinyl-L-homoserine. Succinyl-CoA + L-Homoserine <=> CoA + O-Succinyl-L-homoserine (R01777, EC 2.3.1.46). Catalysed by homoserine O-acetyltransferase/O-succinyltransferase: FZ046_12135.
5. O-Succinyl-L-homoserine => L-Cystathionine. O-Succinyl-L-homoserine + L-Cysteine <=> L-Cystathionine + Succinate (R03260, EC 2.5.1.48). Catalysed by cystathionine gamma-synthase: FZ046_26530.
6. From the product of step 3: L-Homoserine => O-Phospho-L-homoserine. ATP + L-Homoserine <=> ADP + O-Phospho-L-homoserine (R01771, EC 2.7.1.39). Catalysed by homoserine kinase: FZ046_25220.
7. O-Phospho-L-homoserine => L-Cystathionine. Reaction R13363. No gene is listed for this step.
8. L-Cystathionine => L-Homocysteine. Reaction R01286. No gene is listed for this step.
9. L-Homocysteine => L-Methionine. 5-Methyltetrahydrofolate + L-Homocysteine <=> Tetrahydrofolate + L-Methionine (R00946, EC 2.1.1.13). Catalysed by 5-methyltetrahydrofolate--homocysteine methyltransferase: metH (FZ046_21855).

[Further reactions]
* 5'-Methylthioadenosine => S-Methyl-5-thio-D-ribose 1-phosphate. 5'-Methylthioadenosine + Orthophosphate <=> Adenine + S-Methyl-5-thio-D-ribose 1-phosphate (R01402, EC 2.4.2.28). Catalysed by 5'-methylthioadenosine phosphorylase: FZ046_09825; purine-nucleoside/S-methyl-5'-thioadenosine phosphorylase / adenosine deaminase: pgeF (FZ046_22060).
* L-Cystathionine <=> L-Cysteine. L-Cystathionine + H2O <=> L-Cysteine + Ammonia + 2-Oxobutanoate (R01001, EC 4.4.1.1). Catalysed by cystathionine gamma-lyase: FZ046_15820.
* O-Acetyl-L-serine + Hydrogen sulfide => L-Cysteine. O-Acetyl-L-serine + Hydrogen sulfide <=> L-Cysteine + Acetate (R00897, EC 2.5.1.47). Catalysed by cysteine synthase: FZ046_03560.
* Methanethiol => L-Methionine. O-Acetyl-L-homoserine + Methanethiol <=> L-Methionine + Acetate (R00651, EC 2.5.1.49). Catalysed by O-acetylhomoserine (thiol)-lyase: FZ046_12140.
* L-Homoserine => O-Acetyl-L-homoserine. Acetyl-CoA + L-Homoserine <=> CoA + O-Acetyl-L-homoserine (R01776, EC 2.3.1.31). Catalysed by homoserine O-acetyltransferase/O-succinyltransferase: FZ046_12135.
* O-Acetyl-L-homoserine => L-Homocysteine. O-Acetyl-L-homoserine + Hydrogen sulfide <=> L-Homocysteine + Acetate (R01287, EC 2.5.1.49). Catalysed by O-acetylhomoserine (thiol)-lyase: FZ046_12140.
* O-Acetyl-L-homoserine => L-Homocysteine. O-Acetyl-L-homoserine + Thiosulfate + Thioredoxin + H+ <=> L-Homocysteine + Sulfite + Thioredoxin disulfide + Acetate (R02026). Catalysed by cystathionine gamma-synthase: FZ046_26530; O-acetylhomoserine (thiol)-lyase: FZ046_12140.
* O-Acetyl-L-homoserine => L-Cystathionine. O-Acetyl-L-homoserine + L-Cysteine <=> L-Cystathionine + Acetate (R03217, EC 2.5.1.48). Catalysed by cystathionine gamma-synthase: FZ046_26530.
* O-Succinyl-L-homoserine => 2-Oxobutanoate. O-Succinyl-L-homoserine + H2O <=> 2-Oxobutanoate + Succinate + Ammonia (R00999, EC 2.5.1.48). Catalysed by cystathionine gamma-synthase: FZ046_26530.
* 2-Oxobutanoate <=> (S)-2-Aminobutanoate. (S)-2-Aminobutanoate + 2-Oxoglutarate <=> 2-Oxobutanoate + L-Glutamate (R10991, EC 2.6.1.42). Catalysed by branched-chain amino acid aminotransferase: FZ046_08400, FZ046_22325.
* (S)-2-Aminobutanoate => gamma-L-Glutamyl-L-2-aminobutyrate. ATP + L-Glutamate + (S)-2-Aminobutanoate <=> ADP + Orthophosphate + gamma-L-Glutamyl-L-2-aminobutyrate (R10993, EC 6.3.2.2). Catalysed by glutamate---cysteine ligase: egtA (FZ046_03800).
* O-Succinyl-L-homoserine => L-Homocysteine. O-Succinyl-L-homoserine + Hydrogen sulfide <=> L-Homocysteine + Succinate (R01288, EC 2.5.1.48, 2.5.1.-). Catalysed by cystathionine gamma-synthase: FZ046_26530; O-succinylhomoserine sulfhydrylase: FZ046_09065.
* L-Cysteine <=> Pyruvate. L-Cysteine + H2O <=> Hydrogen sulfide + Pyruvate + Ammonia (R00782, EC 4.4.1.1, 4.4.1.28). Catalysed by cystathionine gamma-lyase: FZ046_15820; L-cysteine desulfidase: FZ046_03560.
* Mercaptopyruvate => Pyruvate. Mercaptopyruvate + Thioredoxin <=> Hydrogen sulfide + Pyruvate + Thioredoxin disulfide (R03105, EC 2.8.1.2). Catalysed by thiosulfate/3-mercaptopyruvate sulfurtransferase: FZ046_01995, FZ046_12990, FZ046_14900.
* L-Cysteate => HSO3- + Pyruvate. L-Cysteate + H2O <=> Pyruvate + HSO3- + Ammonia (R07634, EC 4.4.1.25). Catalysed by L-cysteate sulfo-lyase: FZ046_14265.
* L-Cystine => Thiocysteine. L-Cystine + H2O <=> Pyruvate + Ammonia + Thiocysteine (R02408, EC 4.4.1.1). Catalysed by cystathionine gamma-lyase: FZ046_15820.
* L-Serine => Dehydroalanine. L-Serine <=> Dehydroalanine + H2O (R00590, EC 4.3.1.17). Catalysed by L-serine dehydratase: FZ046_10295.
* O-Phospho-L-serine <=> 3-Phosphonooxypyruvate. O-Phospho-L-serine + 2-Oxoglutarate <=> 3-Phosphonooxypyruvate + L-Glutamate (R04173, EC 2.6.1.52). Catalysed by phosphoserine aminotransferase: FZ046_01555.
* 3-Phosphonooxypyruvate <=> 3-Phospho-D-glycerate. 3-Phospho-D-glycerate + NAD+ <=> 3-Phosphonooxypyruvate + NADH + H+ (R01513, EC 1.1.1.95). Catalysed by D-3-phosphoglycerate dehydrogenase / 2-oxoglutarate reductase: FZ046_10730, FZ046_15730.
* O-Phospho-L-serine => L-Cysteine. O-Phospho-L-serine + Hydrogen sulfide <=> L-Cysteine + Orthophosphate (R07274, EC 2.5.1.47). Catalysed by cysteine synthase: FZ046_03560.
* O-Phospho-L-serine => S-Sulfo-L-cysteine. O-Phospho-L-serine + Thiosulfate <=> S-Sulfo-L-cysteine + Orthophosphate (R12092, EC 2.8.5.1). Catalysed by S-sulfo-L-cysteine synthase (3-phospho-L-serine-dependent): FZ046_14055.
* D-Cysteate + H2O <=> Pyruvate + HSO3- + Ammonia (R13759). Catalysed by L-cysteate sulfo-lyase: FZ046_14265.

[Compounds on the reference map, across all species]
S-Adenosyl-L-methionine; S-Adenosyl-L-homocysteine; Pyruvate; L-Alanine; L-Aspartate; Glutathione; Sulfate; L-Serine; L-Methionine; Sulfite; L-Cysteine; 2-Oxobutanoate; L-Homocysteine; 5'-Methylthioadenosine; 3-Phospho-D-glycerate; L-Homoserine; Hydrogen sulfide; Methanethiol; L-Aspartate 4-semialdehyde; L-Cystine; L-Cysteate; 3-Sulfino-L-alanine; D-Cysteine; Mercaptopyruvate; O-Acetyl-L-serine; O-Phospho-L-serine; O-Acetyl-L-homoserine; O-Phospho-L-homoserine; O-Succinyl-L-homoserine; S-Adenosylmethioninamine; 4-Methylthio-2-oxobutanoic acid; 1-Aminocyclopropane-1-carboxylate; L-Homocystine; Thiocysteine; Dehydroalanine; L-Cystathionine; (S)-2-Aminobutanoate; L-Methionine S-oxide; 4-Phospho-L-aspartate; 5-Methylthio-D-ribose; N-Formylmethionine; 3-Phosphonooxypyruvate; S-Inosyl-L-homocysteine; S-Ribosyl-L-homocysteine; S-Methyl-5-thio-D-ribose 1-phosphate; S-Methyl-5-thio-D-ribulose 1-phosphate; Nicotianamine; Aminoacyl-L-methionine; S-Glutathionyl-L-cysteine; 3-Sulfinylpyruvate; 3-Sulfopyruvate; 3-Mercaptolactate; S-Sulfo-L-cysteine; Ethylene; 3-(Methylthio)propanoate; Sulfur dioxide; 1-Deoxy-D-xylulose 5-phosphate; HSO3-; (S)-3-Sulfolactate; (2R)-3-Sulfolactate; 1,2-Dihydroxy-5-(methylthio)pent-1-en-3-one; 2,3-Diketo-5-methylthiopentyl-1-phosphate; 2-Hydroxy-3-keto-5-methylthiopentenyl-1-phosphate; N-Acyl-L-homoserine lactone; 5'-S-Methyl-5'-thioinosine; gamma-L-Glutamyl-L-2-aminobutyrate; Ophthalmate; S-Methyl-1-thio-D-xylulose 5-phosphate

This pathway is Cysteine and methionine metabolism - Mycolicibacterium grossiae.
KEGG pathway mgro00270
Class: Metabolism > Amino acid metabolism

Cysteine and methionine are sulfur-containing amino acids. Cysteine is synthesized from serine through different pathways in different organism groups. In bacteria and plants, cysteine is converted from serine (via acetylserine) by transfer of hydrogen sulfide. In animals, methionine-derived homocysteine is used as sulfur source and its condensation product with serine (cystathionine) is converted to cysteine. Cysteine is metabolized to pyruvate in multiple routes. Methionine is an essential amino acid, which animals cannot synthesize. In bacteria and plants, methionine is synthesized from aspartate. S-Adenosylmethionine (SAM), synthesized from methionine and ATP, is a methyl group donor in many important transfer reactions including DNA methylation for regulation of gene expression. SAM may also be used to regenerate methionine in the methionine salvage pathway.

[Modules complete in this genome]
* Methionine degradation (M00035)
* Cysteine biosynthesis, homocysteine + serine => cysteine (M00338)

[Related pathways]
* Glycolysis / Gluconeogenesis; Alanine, aspartate and glutamate metabolism; Glycine, serine and threonine metabolism; Valine, leucine and isoleucine biosynthesis; Taurine and hypotaurine metabolism; Glutathione metabolism; Pyruvate metabolism; Propanoate metabolism; Pantothenate and CoA biosynthesis; Terpenoid backbone biosynthesis; Sulfur metabolism
